Organism: Pigmentiphaga kullae. Proteins placed by automatic annotation (unreviewed entries).

Member: starch synthase (EC 2.4.1.21). Genes: glgA (EV675_4313, A0A4Q7NF89)
  [(1->4)-alpha-D-glucosyl](n) + ADP-alpha-D-glucose = [(1->4)-alpha-D-glucosyl](n+1) + ADP + H(+) [RHEA:18189]
Other members. Genes: glgB (EV675_4310, A0A4Q7NEW3)

Pathway: glycogen biosynthesis (glycan biosynthesis) in Pigmentiphaga kullae.
